Fatty Acid Degradation in Nocardia brasiliensis ATCC 700358 HUJEG 1
Subsystem of EMBL GEMs Nocardia brasiliensis ATCC 700358 HUJEG 1, a genome-scale metabolic model of Nocardia brasiliensis ATCC 700358 HUJEG 1. It holds 3 reactions and 11 genes.
The model file names no subsystems; reactions are grouped by the subsystem or pathway that their identifiers have in BiGG, VMH, KEGG or MetaCyc, so a group may be only a fragment of its pathway.

reaction | equation | compartment | EC | gene rule | PMID
ACOAD1: Acyl-CoA dehydrogenase (butanoyl-CoA) | Crotonoyl-CoA + H+ + Nicotinamide adenine dinucleotide - reduced => Butanoyl-CoA + Nicotinamide adenine dinucleotide | cytosol | 1.3.99.2 | WP_014981628.1 or WP_014981991.1 or WP_014984086.1 or WP_014984406.1 or WP_014988391.1 | -
ACOAD2: Acyl-CoA dehydrogenase (hexanoyl-CoA) | H+ + Trans-Hex-2-enoyl-CoA + Nicotinamide adenine dinucleotide - reduced => Hexanoyl-CoA (n-C6:0CoA) + Nicotinamide adenine dinucleotide | cytosol | 1.3.1.44 | WP_014981628.1 or WP_014981991.1 or WP_014984406.1 | -
FACOAL140: Fatty acid  CoA ligase  tetradecanoate | ATP + Coenzyme A + Tetradecanoate (n-C14:0) => AMP + Diphosphate + Tetradecanoyl-CoA (n-C14:0CoA) | cytosol | - | WP_014982249.1 or WP_014983682.1 or WP_014984220.1 or WP_014985776.1 or WP_014987043.1 or WP_014989127.1 | -

Genes: WP_014981628.1, WP_014981991.1, WP_014984086.1, WP_014984406.1, WP_014988391.1, WP_014982249.1, WP_014983682.1, WP_014984220.1, WP_014985776.1, WP_014987043.1, WP_014989127.1